Organism: Schizosaccharomyces cryophilus OY26. Proteins placed by automatic annotation (unreviewed entries).

Sub-pathway: L-serine from 3-phospho-D-glycerate
Step 1 of 3: phosphoglycerate dehydrogenase (EC 1.1.1.95). Genes: SPOG_03425 (S9X863)
  (2R)-3-phosphoglycerate + NAD(+) = 3-phosphooxypyruvate + NADH + H(+) [RHEA:12641]
Step 2 of 3: phosphoserine transaminase (EC 2.6.1.52). Genes: SPOG_02728 (S9VUT7)
  O-phospho-L-serine + 2-oxoglutarate = 3-phosphooxypyruvate + L-glutamate [RHEA:14329]
  4-(phosphooxy)-L-threonine + 2-oxoglutarate = (R)-3-hydroxy-2-oxo-4-phosphooxybutanoate + L-glutamate [RHEA:16573]

Not placed at a step:
Other members. Genes: SPOG_04630 (S9W2W7)

Pathway: L-serine biosynthesis (amino-acid biosynthesis) in Schizosaccharomyces cryophilus OY26.
